# Cell cycle organisation > germline development > male germ cell division

Organism: Durio zibethinus
Source: MapMan bin assignment (PLAZA 5.0)

Cell cycle organisation > germline development > male germ cell division > transcription factor (DUO1) (1):
- Duzib138G1553

Cell cycle organisation > germline development > male germ cell division > regulatory factor (DAZ) (3):
- Duzib052G0399
- Duzib132G0848
- Duzib248G0614

Cell cycle organisation > germline development > male germ cell division > regulatory factor (DUO3) (1):
- Duzib192G0355

Cell cycle organisation > germline development > male germ cell division > E3 ubiquitin protein ligase (APD) (7):
- Duzib093G1167
- Duzib093G1794
- Duzib106G1953
- Duzib116G0564
- Duzib128G0126
- Duzib168G1714
- Duzib170G0625

Identifier: 13.7.1
Parent bin: Cell cycle organisation > germline development
Child terms with annotated genes: Cell cycle organisation > germline development > male germ cell division > transcription factor (DUO1) (1); Cell cycle organisation > germline development > male germ cell division > regulatory factor (DAZ) (3); Cell cycle organisation > germline development > male germ cell division > regulatory factor (DUO3) (1); Cell cycle organisation > germline development > male germ cell division > E3 ubiquitin protein ligase (APD) (7)
